Base excision repair - Corynebacterium gottingense
KEGG pathway cgoi03410
Organism: Corynebacterium gottingense (Prokaryotes > Bacteria > Actinomycetota > Corynebacterium)
Projected from a reference pathway through KEGG orthologs, so not all of it need apply to this organism.
Only part of this genome's gene assignments is listed here.
Class: Genetic Information Processing > Replication and repair

[Genes]
* exoA (CGOTT_02340): Exodeoxyribonuclease [K01142; EC 3.1.11.2]
* xthA (CGOTT_10275): Exodeoxyribonuclease III [K01142; EC 3.1.11.2]
* tag (CGOTT_03665): DNA-3-methyladenine glycosylase 1 [K01246; EC 3.2.2.20]
* ligA (CGOTT_05035): DNA ligase [K01972; EC 6.5.1.2]
* polA (CGOTT_05425): DNA polymerase I [K02335; EC 2.7.7.7]
* mutY (CGOTT_10010): A\/G-specific adenine glycosylase [K03575; EC 3.2.2.31]
* ung (CGOTT_05350): Uracil-DNA glycosylase [K03648; EC 3.2.2.27]
* mug (CGOTT_05085): G\/U mismatch-specific DNA glycosylase [K03649; EC 3.2.2.28]
* CGOTT_03780: 3-methyladenine DNA glycosylase [K03652; EC 3.2.2.21]
* nei1 (CGOTT_03485): Endonuclease 8 1 [K05522; EC 3.2.2.-, 4.2.99.18]
* fpg1 (CGOTT_07525): Formamidopyrimidine-DNA glycosylase 1 [K10563; EC 3.2.2.23, 4.2.99.18]
* nei2 (CGOTT_11310): Endonuclease 8 1 [K10563; EC 3.2.2.23, 4.2.99.18]
* pdg (CGOTT_00905): Ultraviolet N-glycosylase\/AP lyase [K10773; EC 3.2.2.-, 4.2.99.18]
